Acetyl-CoA biosynthesis in Kwoniella mangroviensis CBS 10435

Class: Metabolic intermediate biosynthesis. Proteins placed by automatic annotation (unreviewed entries).

Sub-pathway: acetyl-CoA from acetate
Step 1 of 2: acetate kinase (EC 2.7.2.1). Genes: L486_05910 (A0A1B9INM5)
  acetate + ATP = acetyl phosphate + ADP [RHEA:11352]
